Carbohydrate-active enzymes of one genome, by CAZy family (locus or protein name [GenBank protein]).
Glycoside Hydrolases (GH) in 24 proteins; GlycosylTransferases (GT) in 15 proteins; Polysaccharide Lyases (PL) in 3 proteins; Carbohydrate Esterases (CE) in 2 proteins; Carbohydrate-Binding Modules (CBM) in 3 proteins

GH1
  NCTC12064_01532 (LacG) [SQF23668.1]
  NCTC12064_00766 (Bgla_1) [SQF22932.1]
  NCTC12064_00598 (GmuD) [SQF22767.1]
  NCTC12064_01307 (Bgla_2) [SQF23452.1]
GH2
  NCTC12064_00606 (LacZ) [SQF22775.1]
GH13
  NCTC12064_01664 (DexS) [SQF23795.1]
  NCTC12064_01574 (DexB) [SQF23709.1]
GH18
  NCTC12064_00417 (EndoS) [SQF22601.1]
GH23
  NCTC12064_00949 [SQF23112.1]
GH25
  NCTC12064_01287 (Amid_2) [SQF23433.1]
GH32
  NCTC12064_00415 (ScrB) [SQF22599.1]
GH38
  NCTC12064_00594 (MngB) [SQF22763.1]
GH73
  NCTC12064_01123 (Mur1.2) [SQF23276.1]
  NCTC12064_01124 [SQF23277.1]
  NCTC12064_00402 (Lytg_1) [SQF22586.1]
  NCTC12064_00451 (Amid_1) [SQF22635.1]
  NCTC12064_00826 (Lytg_2) [SQF22992.1]
GH77
  NCTC12064_00788 (MalQ) [SQF22954.1]
GH84
  NCTC12064_00597 (HyL) [SQF22766.1]
GH88
  NCTC12064_01266 (UgL) [SQF23413.1]
GH125
  NCTC12064_00595 [SQF22764.1]
GH170
  NCTC12064_00767 [SQF22933.1]
GHnc
  NCTC12064_01722 (IsaA) [SQF23853.1]
GT2
  NCTC12064_01181 (HyaD) [SQF23331.1]
  NCTC12064_01368 (YfdH) [SQF23512.1]
  NCTC12064_01730 (HasA) [SQF23861.1]
  NCTC12064_01178 [SQF23328.1]
  NCTC12064_01184 (RgpbC) [SQF23334.1]
GT4
  NCTC12064_01185 (RgpaC) [SQF23335.1]
  NCTC12064_01362 (YwaG) [SQF23506.1]
  NCTC12064_01363 [SQF23507.1]
GT28
  NCTC12064_00654 (MurG) [SQF22822.1]
GT35
  NCTC12064_00789 (GlgP) [SQF22955.1]
GT51
  NCTC12064_01636 (PonA) [SQF23769.1]
  NCTC12064_00129 (PbpD) [SQF22323.1]
  NCTC12064_00547 (Pbp1A) [SQF22728.1]
GT81
  NCTC12064_01341 [SQF23486.1]
GT119
  NCTC12064_01281 (FtsW) [SQF23427.1]
PL8
  NCTC12064_01037 (HylA) [SQF23194.1]
PL12
  NCTC12064_01270 [SQF23417.1]
PL16
  NCTC12064_00395 [SQF22579.1]
CE4
  NCTC12064_00730 (DeadD) [SQF22896.1]
CE9
  NCTC12064_00512 (NagA) [SQF22694.1]
CBM41+CBM41+CBM48+GH13
  NCTC12064_01573 (PulA) [SQF23708.1]
CBM50
  NCTC12064_01400 [SQF23544.1]

Together, these records describe Streptococcus pyogenes NCTC12064.